MapMan bin: Solute transport > primary active transport > V-type ATPase complex > peripheral V1 subcomplex > subunit C
Species: Oryza brachyantha
Database: MapMan bin assignment (PLAZA 5.0)
Identifier: 24.1.1.2.3
Parent bin: Solute transport > primary active transport > V-type ATPase complex > peripheral V1 subcomplex

Genes assigned to this bin (1):
- LOC102705351 (V-type proton ATPase subunit C)
